Hormone signaling - Parasteatoda tepidariorum (common house spider)
KEGG pathway ptep04081
Organism: Parasteatoda tepidariorum (common house spider) (Eukaryotes > Animals > other Arthropods > Chelicerates)
The steps and any description are KEGG's general ones. This genome's genes are matched to them by orthology.
Class: Environmental Information Processing > Signaling molecules and interaction

## Interactions and regulation (reference wiring, genes placed by orthology)
- 107442169 [TRHR]/107452468 [TRHR] activates Gbeta5/107447571 [GNAQ]/107447572 [GNAQ].
- Gbeta5/107447571 [GNAQ]/107447572 [GNAQ] activates 107448739 [PLCB] group (107448739 [PLCB], 107456648 [PLCB], 107456656 [PLCB], 122270012 [PLCB]).
- 3',5'-Cyclic GMP activates 107436702 [PRKG1] group (107436702 [PRKG1], 107441858 [PRKG1], 107446305 [PRKG1], 107453180 [PRKG1]).
- 107438908 [GNRHR]/107441087 [GNRHR]/107451864 [GNRHR] activates Gbeta5/107447571 [GNAQ]/107447572 [GNAQ] and Galphas/Gbeta5.
- Galphas/Gbeta5 activates Ac76E group (Ac76E, Ac3, 107453371 [ADCY1], 107439050 [ADCY5], 107439048 [ADCY8]).
- Ac76E group activates 3',5'-Cyclic AMP.
- 3',5'-Cyclic AMP activates 107454703 [PKA]/107456224 [PKA].
- 107438883 [CRHR1] group (107438883 [CRHR1], 107442483 [CRHR1], 107452238 [CRHR1], 107454414 [CRHR1], 107454507 [CRHR1], 107454966 [CRHR1]) activates Gbeta5/107447571 [GNAQ]/107447572 [GNAQ], Galphai/Galphao/Gbeta5 and Galphas/Gbeta5.
- Galphai/Galphao/Gbeta5 inhibits Ac76E group.
- L-Noradrenaline/L-Adrenaline activates 107437025 [ADRA1B].
- 107437025 [ADRA1B] activates Gbeta5/107447571 [GNAQ]/107447572 [GNAQ].
- 107440975 [HCRTR2] group (107440975 [HCRTR2], 107441417 [HCRTR2], 107442448 [HCRTR2], 107450501 [HCRTR2], 107453545 [HCRTR2]) activates Gbeta5/107447571 [GNAQ]/107447572 [GNAQ] and Galphas/Gbeta5.
- Dopamine activates 107454766 [DRD1], 107449468 [DRD2]/107456822 [DRD2] and the complex of 107454766 [DRD1] + 107449468 [DRD2]/107456822 [DRD2].
- 107449468 [DRD2]/107456822 [DRD2] activates Galphai/Galphao/Gbeta5.
- 107454766 [DRD1] activates Galphas/Gbeta5.
- 107454766 [DRD1] activates Gbeta5/107447571 [GNAQ]/107447572 [GNAQ].
- 107454766 [DRD1] binds 107449468 [DRD2]/107456822 [DRD2].
- 107438950 [IRS1]/107446916 [IRS1] activates Pi3K92E group (Pi3K92E, 107437416 [PIK3CA_B_D], 107439742 [PIK3R1_2_3], 107441029 [PIK3R1_2_3]).
- 107439628 [TSHR] activates Galphas/Gbeta5 and Gbeta5/107447571 [GNAQ]/107447572 [GNAQ].
- 122270104 [CALCR] activates Galphas/Gbeta5.
- 3',5'-Cyclic AMP activates Epac.
- 107440098 [CCKAR]/107440366 [CCKAR] activates Gbeta5/107447571 [GNAQ]/107447572 [GNAQ] and Gbeta5/107444621 [GNA12]/107449780 [GNA12].
- Gbeta5/107444621 [GNA12]/107449780 [GNA12] activates 107442249 [RHOA]/107452056 [RHOA]/107453752 [RHOA].
- Calcitonin gene-related peptide 1/Calcitonin gene-related peptide 2 activates 122270104 [CALCR].
- 122270104 [CALCR] activates Galphai/Galphao/Gbeta5 and Gbeta5/107447571 [GNAQ]/107447572 [GNAQ].
- Mad activates Med.
- Src64B/107439522 [SRC] activates Pi3K92E group.
- 107446371 [PTH1R] activates Gbeta5/107447571 [GNAQ]/107447572 [GNAQ] and Galphas/Gbeta5.
- 107439801 [ADIPOR]/107451026 [ADIPOR] activates 107450243 [APPL1].
- 107450243 [APPL1] activates 107448241 [STK11]/107451572 [STK11].

## Genes
- 107442169: thyrotropin-releasing hormone receptor-like [K04282]
- 107452468: thyrotropin-releasing hormone receptor-like isoform X1 [K04282]
- 107447571: guanine nucleotide-binding protein G(q) subunit alpha isoform X1 [K04634]
- 107447572: guanine nucleotide-binding protein G(q) subunit alpha [K04634]
- Gbeta5 (107439029): guanine nucleotide-binding protein subunit beta-5 [K04539]
- 107448739: 1-phosphatidylinositol 4,5-bisphosphate phosphodiesterase classes I and II isoform X1 [K05858; EC 3.1.4.11]
- 107456648: 1-phosphatidylinositol 4,5-bisphosphate phosphodiesterase isoform X1 [K05858; EC 3.1.4.11]
- 107456656: 1-phosphatidylinositol 4,5-bisphosphate phosphodiesterase classes I and II isoform X1 [K05858; EC 3.1.4.11]
- 122270012: 1-phosphatidylinositol 4,5-bisphosphate phosphodiesterase-like [K05858; EC 3.1.4.11]
- Galphas (107439392): guanine nucleotide-binding protein G(s) subunit alpha isoform X1 [K04632]
- 107453371: adenylate cyclase type 1 [K08041; EC 4.6.1.1]
- Ac76E (107452662): adenylate cyclase type 2 [K08042; EC 4.6.1.1]
- Ac3 (107455365): adenylate cyclase type 3 isoform X1 [K08043; EC 4.6.1.1]
- 107439050: adenylate cyclase type 5 isoform X1 [K08045; EC 4.6.1.1]
- 107439048: adenylate cyclase type 8 [K08048; EC 4.6.1.1]
- 107454703: cAMP-dependent protein kinase catalytic subunit 1-like [K04345; EC 2.7.11.11]
- 107456224: cAMP-dependent protein kinase catalytic subunit 1 isoform X1 [K04345; EC 2.7.11.11]
- Galphai (107443828): guanine nucleotide-binding protein G(i) subunit alpha [K04630]
- Galphao (107443225): guanine nucleotide-binding protein G(o) subunit alpha [K04534]
- 107438908: adipokinetic hormone/corazonin-related peptide receptor variant I-like isoform X1 [K04280]
- 107441087: gonadotropin-releasing hormone receptor [K04280]
- 107451864: adipokinetic hormone/corazonin-related peptide receptor variant I [K04280]
- 107438883: diuretic hormone receptor isoform X1 [K04578]
- 107442483: diuretic hormone receptor [K04578]
- 107452238: diuretic hormone receptor-like [K04578]
- 107454414: corticotropin-releasing factor receptor 1 [K04578]
- 107454507: diuretic hormone receptor-like isoform X1 [K04578]
- 107454966: diuretic hormone receptor-like isoform X1 [K04578]
- 107440975: orexin receptor type 2-like [K04239]
- 107441417: orexin receptor type 2 [K04239]
- 107442448: QRFP-like peptide receptor isoform X1 [K04239]
- 107450501: orexin receptor type 2-like [K04239]
- 107453545: orexin receptor type 2-like [K04239]
- 107439628: follicle-stimulating hormone receptor [K04249]
- 107457346: tyrosine-protein kinase JAK2 [K04447; EC 2.7.10.2]
- Epac (107457381): rap guanine nucleotide exchange factor 4 isoform X1 [K04351]
- 107447734: monocarboxylate transporter 10 [K08187]
- Src64B (107439521): tyrosine-protein kinase Fyn isoform X1 [K05704; EC 2.7.10.2]
- 107439522: tyrosine-protein kinase Src64B [K05704; EC 2.7.10.2]
- 122270104: calcitonin receptor-like [K04576]
- 107446371: secretin receptor [K04585]
- 107436702: cGMP-dependent protein kinase 1-like [K07376; EC 2.7.11.12]
- 107441858: cGMP-dependent protein kinase, isozyme 1 [K07376; EC 2.7.11.12]
- 107446305: cGMP-dependent protein kinase 1 isoform X2 [K07376; EC 2.7.11.12]
- 107453180: cGMP-dependent protein kinase 1 [K07376; EC 2.7.11.12]
- 107437025: alpha-1A adrenergic receptor-like [K04136]
- 107454766: dopamine receptor 1 [K04144]
- 107449468: dopamine D2-like receptor [K04145]
- 107456822: dopamine D2-like receptor [K04145]
- 107453699: hephaestin-like protein isoform X1 [K14735; EC 1.16.3.1]
- 107455798: bombyxin B-2-like [K13769]
- 107438950: insulin receptor substrate 1 [K16172]
- 107446916: insulin receptor substrate 1 isoform X2 [K16172]
- 107437416: phosphatidylinositol 4,5-bisphosphate 3-kinase catalytic subunit alpha isoform [K00922; EC 2.7.1.153]
- Pi3K92E (107454170): phosphatidylinositol 4,5-bisphosphate 3-kinase catalytic subunit delta isoform [K00922; EC 2.7.1.153]
- 107439742: phosphatidylinositol 3-kinase regulatory subunit alpha [K02649]
- 107441029: phosphatidylinositol 3-kinase regulatory subunit alpha isoform X1 [K02649]
- 107444576: insulin-like [K04526]
- 107448965: insulin-like [K04526]
- 107448973: bombyxin A-1 homolog [K04526]
- 107451234: bombyxin B-1 homolog [K04526]
- 107455901: insulin-like [K04526]
- 107444621: guanine nucleotide-binding protein subunit alpha homolog [K04346]
- 107449780: guanine nucleotide-binding protein subunit alpha homolog [K04346]
- 107442249: ras-like GTP-binding protein RHO [K04513]
- 107452056: ras-like GTP-binding protein Rho1 [K04513]
- 107453752: ras-like GTP-binding protein RHO isoform X1 [K04513]
- 107440098: cholecystokinin receptor-like [K04194]
- 107440366: allatostatin-A receptor-like [K04194]
- sax (107436899): activin receptor type-1 [K04675; EC 2.7.11.30]
- 107445266: bone morphogenetic protein receptor type-1B [K13578; EC 2.7.11.30]
- Mad (107438828): protein mothers against dpp isoform X1 [K04676]
- Med (107442576): mothers against decapentaplegic homolog 4 isoform X1 [K04501]
- 107439801: adiponectin receptor protein isoform X1 [K07297]
- 107451026: adiponectin receptor protein [K07297]
- 107450243: DCC-interacting protein 13-alpha isoform X1 [K08733]
- 107448241: serine/threonine-protein kinase STK11 [K07298; EC 2.7.11.1]
- 107451572: serine/threonine-protein kinase STK11 [K07298; EC 2.7.11.1]
